# Cell cycle organisation > DNA replication > initiation > MCM8-9 auxiliary complex

Organism: Anthoceros agrestis
Source: MapMan bin assignment (PLAZA 5.0)

Cell cycle organisation > DNA replication > initiation > MCM8-9 auxiliary complex > component MCM8 (1):
AagrBONN_evm.TU.Sc2ySwM_362.2816

Cell cycle organisation > DNA replication > initiation > MCM8-9 auxiliary complex > component MCM9 (1):
- AagrBONN_evm.TU.Sc2ySwM_228.3455

Identifier: 13.2.2.2
Parent bin: Cell cycle organisation > DNA replication > initiation
Child terms with annotated genes: Cell cycle organisation > DNA replication > initiation > MCM8-9 auxiliary complex > component MCM8 (1); Cell cycle organisation > DNA replication > initiation > MCM8-9 auxiliary complex > component MCM9 (1)
